A KEGG organism pathway
Organism: Nocardia arthritidis (Prokaryotes > Bacteria > Actinomycetota > Nocardia)
The steps and any description are KEGG's general ones. This genome's genes are matched to them by orthology.
Only part of this genome's gene assignments is listed here.

Genes:
F5544_32280: polyribonucleotide nucleotidyltransferase [K00962; EC 2.7.7.8]
ruvC (F5544_28400): crossover junction endodeoxyribonuclease RuvC [K01159; EC 3.1.21.10]
dnaB (F5544_44730): replicative DNA helicase [K02314; EC 5.6.2.3]
F5544_12635: DNA primase [K02316; EC 2.7.7.101]
polA (F5544_16045): DNA polymerase I [K02335; EC 2.7.7.7]
dnaE (F5544_12660): DNA polymerase III subunit alpha [K02337; EC 2.7.7.7]
dnaE (F5544_15550): DNA polymerase III subunit alpha [K02337; EC 2.7.7.7]
F5544_00010: DNA polymerase III subunit beta [K02338; EC 2.7.7.7]
F5544_08025: MerR family transcriptional regulator [K02338; EC 2.7.7.7]
holA (F5544_11860): DNA polymerase III subunit delta [K02340; EC 2.7.7.7]
F5544_02045: DNA polymerase III subunit delta' [K02341; EC 2.7.7.7]
F5544_15035: DEDD exonuclease domain-containing protein [K02342; EC 2.7.7.7]
F5544_01505: DNA polymerase III subunit gamma and tau [K02343; EC 2.7.7.7]
sbcD (F5544_38280): DNA repair protein SbcD/Mre11 [K03547]
ruvA (F5544_28395): holliday junction DNA helicase RuvA [K03550]
ruvB (F5544_28390): Holliday junction branch migration DNA helicase RuvB [K03551; EC 5.6.2.4]
recA (F5544_30230): recombination protein RecA [K03553]
recX (F5544_30225): regulatory protein [K03565]
recD (F5544_27160): exodeoxyribonuclease V subunit alpha [K03581; EC 3.1.11.5]
F5544_27165: AAA family ATPase [K03582; EC 3.1.11.5]
recC (F5544_27170): exodeoxyribonuclease V subunit gamma [K03583; EC 3.1.11.5]
recO (F5544_12495): DNA repair protein RecO (recombination protein O) [K03584]
recF (F5544_00015): DNA replication and repair protein RecF [K03629]
recN (F5544_17085): DNA repair protein RecN (Recombination protein N) [K03631]
F5544_11765: DEAD/DEAH box helicase [K03654; EC 5.6.2.4]
recQ (F5544_36085): DNA helicase RecQ [K03654; EC 5.6.2.4]
recG (F5544_34170): ATP-dependent DNA helicase RecG [K03655; EC 5.6.2.4]
F5544_42300: ArsR family transcriptional regulator [K03655; EC 5.6.2.4]
F5544_36520: AAA family ATPase [K03657; EC 5.6.2.4]
F5544_36575: AAA family ATPase [K03657; EC 5.6.2.4]
pcrA (F5544_40225): DNA helicase PcrA [K03657; EC 5.6.2.4]
F5544_27860: primosomal protein N' [K04066; EC 5.6.2.4]
recR (F5544_01565): recombination protein RecR [K06187]

Name of this pathway: Homologous recombination - Nocardia arthritidis
KEGG pathway nah03440
Class: Genetic Information Processing > Replication and repair
